KBase model GCF_000153405.2: Propanoate metabolism
Organism: Psychromonas sp. CNPT3
3 reactions and 5 genes.
The model file names no subsystems; reactions are grouped by the subsystem or pathway that their identifiers have in BiGG, VMH, KEGG or MetaCyc, so a group may be only a fragment of its pathway.

- CoA + 2-Oxobutyrate <-> Formate + Propionyl-CoA in the cytosol. propanoyl-CoA:formate C-propanoyltransferase (EC 2.3.1.-, 2.3.1.54), encoded by PCNPT3_RS02110 and PCNPT3_RS03990.
- Phosphate + Propionyl-CoA <-> CoA + Propionyl phosphate in the cytosol. propanoyl-CoA:phosphate propanoyltransferase (EC 2.3.1.-, 2.3.1.222, 2.3.1.8), encoded by PCNPT3_RS02085.
- ATP + Propionate <-> ADP + Propionyl phosphate in the cytosol. ATP:propanoate phosphotransferase (EC 2.7.2.1, 2.7.2.15), encoded by PCNPT3_RS05200 and PCNPT3_RS02090.